Valine, leucine and isoleucine degradation in unclassified Sutterellaceae (metagenomic species pangenome msp_1092)
Subsystem of Gut microbiome atlas model msp_1092, a genome-scale metabolic model of unclassified Sutterellaceae (metagenomic species pangenome msp_1092). It holds 5 reactions.
The model file names no subsystems; reactions are grouped by the subsystem or pathway that their identifiers have in BiGG, VMH, KEGG or MetaCyc, so a group may be only a fragment of its pathway.

1. L-Isoleucine:2-oxoglutarate aminotransferase (rxn01575), EC 2.6.1.42
   2-Oxoglutarate + L-Isoleucine <-> L-Glutamate + 3MOP  (cytosol)

2. (S)-Methylmalonate semialdehyde:NAD+ oxidoreductase (rxn02729), EC 1.2.1.3
   H2O + NAD + 3-Oxo-2-methylpropanoate -> NADH + 2 H+ + Methylmalonate  (cytosol)

3. 3-Hydroxyisopentyl-CoA hydro-lyase (rxn02888), EC 4.2.1.17
   3-Hydroxyisovaleryl-CoA -> H2O + Dimethylacryloyl-CoA  (cytosol)

4. (2S,3S)-3-Hydroxy-2-methylbutanoyl-CoA hydro-liase (rxn02934), EC 4.2.1.17
   2-methyl-3-hydroxy-butyryl-CoA <-> H2O + Tiglyl-CoA  (cytosol)

5. (S)-3-Hydroxyisobutyryl-CoA hydro-lyase (rxn02949), EC 4.2.1.17
   H2O + Methacrylyl-CoA <-> (S)-3-Hydroxyisobutyryl-CoA  (cytosol)